PlantSEED subsystem: Respiratory complex IV (terminal cytochrome c oxidase)

Organism: Linum usitatissimum. PlantSEED functional roles with their genes and reactions; genes were assigned by protein similarity to curated Arabidopsis enzymes.

Cytochrome c oxidase polypeptide I (EC 1.9.3.1)
  genes: Lus10009204, Lus10004084
  O2 [inside] + 4 H+ [inside] + 4 Cytochrome c2+ [inside] <=> 2 H2O [inside] + 4 H+ [outside] + 4 Cytochrome c3+ [inside]
Cytochrome c oxidase subunit 5b
  genes: Lus10011494, Lus10023135, Lus10025745, Lus10035917
  O2 [inside] + 4 H+ [inside] + 4 Cytochrome c2+ [inside] <=> 2 H2O [inside] + 4 H+ [outside] + 4 Cytochrome c3+ [inside]
Cytochrome c oxidase subunit 6a
  genes: Lus10011574, Lus10019250
  O2 [inside] + 4 H+ [inside] + 4 Cytochrome c2+ [inside] <=> 2 H2O [inside] + 4 H+ [outside] + 4 Cytochrome c3+ [inside]
Cytochrome c oxidase subunit 6b
  genes: Lus10010345, Lus10036478, Lus10008716, Lus10040123, Lus10020941
  O2 [inside] + 4 H+ [inside] + 4 Cytochrome c2+ [inside] <=> 2 H2O [inside] + 4 H+ [outside] + 4 Cytochrome c3+ [inside]

Class: Energy